# Sulfur metabolism - Saccharolobus shibatae
KEGG pathway sshi00920
Organism: Saccharolobus shibatae (Prokaryotes > Archaea > Thermoproteota > Saccharolobus)
Projected from a reference pathway through KEGG orthologs, so not all of it need apply to this organism.
Class: Metabolism > Energy metabolism

Reactions
* Sulfate <=> Adenylyl sulfate. ATP + Sulfate <=> Diphosphate + Adenylyl sulfate (R00529, EC 2.7.7.4). Catalysed by sulfate adenylyltransferase: J5U23_00575.
* 3'-Phosphoadenylyl sulfate => Sulfite. Thioredoxin + 3'-Phosphoadenylyl sulfate <=> Thioredoxin disulfide + Sulfite + Adenosine 3',5'-bisphosphate (R02021, EC 1.8.4.8). Catalysed by phosphoadenosine phosphosulfate reductase: J5U23_00576, J5U23_01410.
* Thiosulfate => Tetrathionate. 2 Thiosulfate + Decylubiquinone <=> Tetrathionate + Decylubiquinol (R07177, EC 1.8.5.2). Catalysed by thiosulfate dehydrogenase (quinone) small subunit: J5U23_02112; thiosulfate dehydrogenase (quinone) large subunit: J5U23_02111.
* Sulfur => Hydrogen sulfide. Sulfur + Reduced acceptor <=> Hydrogen sulfide + Acceptor (R03533). Catalysed by sulfur reductase molybdopterin subunit: J5U23_01478; sulfur reductase FeS subunit: J5U23_01479; sulfur reductase membrane anchor: J5U23_01480.
* O-Succinyl-L-homoserine + Hydrogen sulfide => Succinate + L-Homocysteine. O-Succinyl-L-homoserine + Hydrogen sulfide <=> L-Homocysteine + Succinate (R01288, EC 2.5.1.48). Catalysed by cystathionine gamma-synthase: J5U23_01226.
* Hydrogen sulfide => Polysulfide. n Hydrogen sulfide + n Quinone <=> Polysulfide + n Hydroquinone (R10152, EC 1.8.5.4). Catalysed by sulfide:quinone oxidoreductase: J5U23_00581, J5U23_00864, J5U23_01066.
* Methanethiol => Hydrogen sulfide. Methanethiol + Oxygen + H2O <=> Hydrogen sulfide + Formaldehyde + Hydrogen peroxide (R01851, EC 1.8.3.4). Catalysed by methanethiol oxidase: J5U23_00614.
* Thiosulfate => Sulfite. Thiosulfate + Cyanide ion <=> Sulfite + Thiocyanate (R01931, EC 2.8.1.1). Catalysed by thiosulfate/3-mercaptopyruvate sulfurtransferase: J5U23_00579, J5U23_02466.
* Sulfur => Hydrogen sulfide. Hydrogen sulfide + NAD+ <=> Sulfur + NADH + H+ (R10419, EC 1.8.1.18). Catalysed by CoA-dependent NAD(P)H sulfur oxidoreductase: J5U23_01088.
* Sulfur => Hydrogen sulfide. Hydrogen sulfide + NADP+ <=> Sulfur + NADPH + H+ (R10438, EC 1.8.1.18). Catalysed by CoA-dependent NAD(P)H sulfur oxidoreductase: J5U23_01088.
* Methanesulfonic acid => Sulfite. Methanesulfonic acid + NADH + H+ + Oxygen <=> Formaldehyde + NAD+ + Sulfite + H2O (R09513, EC 1.14.13.111). Catalysed by toluene monooxygenase system ferredoxin subunit: J5U23_02016.

Other genes on the map
* J5U23_01828: ABC transporter, ATP-binding protein (cluster 10, nitrate/sulfonate/bicarbonate) [K15555; EC 7.6.2.14]

Modules complete in this genome
* Sulfur reduction, sulfur => sulfide (M00986)
